One subsystem of Path2Models BMID000000142267, a genome-scale metabolic model of Modestobacter marinus: 1 reaction and 9 genes.
The model assigns no subsystems; reactions are grouped by the KEGG pathway of their KEGG reaction, so a group may be only a fragment of its pathway. Arrows are two-way because the pipeline did not curate directions.

- 2,4-Diamino-6-nitrotoluene <-> 2,4-Diamino-6-hydroxylaminotoluene in the intracellular. R08034 (EC 1.12.7.2, 1.12.99.6, 1.2.7.1, 1.2.7.4, 1.2.99.2, 2.1.1.245), encoded by MODMU_0165 or MODMU_0166 or MODMU_0208 or MODMU_2394 or MODMU_2395 or MODMU_5067 or MODMU_5068 or MODMU_5366 or MODMU_5368.

Genes: MODMU_0165, MODMU_0166, MODMU_0208, MODMU_2394, MODMU_2395, MODMU_5067, MODMU_5068, MODMU_5366, MODMU_5368

Subsystem: Nitrotoluene degradation